Ribosome 30S subunit in Caldithrix abyssi DSM 13497 LF13

Genome GCF_001886815.1 (Other_Bacteria); 21 of 21 orthologous groups present.

- RpsA, Ribosomal protein S1 (COG0539): Cabys_RS11765 (WP_006930716.1, 688 aa)
- RpsB, Ribosomal protein S2 (COG0052): Cabys_RS05090 (WP_006929087.1, 277 aa)
- RpsC, Ribosomal protein S3 (COG0092): Cabys_RS04260 (WP_006928917.1, 211 aa)
- RpsD, Ribosomal protein S4 or related protein (COG0522): Cabys_RS04360 (WP_006928938.1, 204 aa)
- RpsE, Ribosomal protein S5 (COG0098): Cabys_RS04315 (WP_006928929.1, 168 aa)
- RpsF, Ribosomal protein S6 (COG0360): Cabys_RS05690 (WP_006929229.1, 170 aa)
- RpsG, Ribosomal protein S7 (COG0049): Cabys_RS04210 (WP_006928908.1, 155 aa)
- RpsH, Ribosomal protein S8 (COG0096): Cabys_RS04300 (WP_006928926.1, 132 aa)
- RpsI, Ribosomal protein S9 (COG0103): Cabys_RS05085 (WP_006929086.1, 129 aa)
- RpsJ, Ribosomal protein S10 (COG0051): Cabys_RS04225 (WP_006928910.1, 102 aa)
- RpsK, Ribosomal protein S11 (COG0100): Cabys_RS04355 (WP_006928937.1, 130 aa)
- RpsL, Ribosomal protein S12 (COG0048): Cabys_RS04205 (WP_006928907.1, 124 aa)
- RpsM, Ribosomal protein S13 (COG0099): Cabys_RS04350 (WP_006928936.1, 123 aa)
- RpsN, Ribosomal protein S14 (COG0199): Cabys_RS04295 (WP_006928925.1, 61 aa)
- RpsO, Ribosomal protein S15P/S13E (COG0184): Cabys_RS11555 (WP_006930652.1, 89 aa)
- RpsP, Ribosomal protein S16 (COG0228): Cabys_RS03790 (WP_006928830.1, 144 aa)
- RpsQ, Ribosomal protein S17 (COG0186): Cabys_RS04275 (WP_006928920.1, 86 aa)
- RpsR, Ribosomal protein S18 (COG0238): Cabys_RS05695 (WP_006929230.1, 75 aa)
- RpsS, Ribosomal protein S19 (COG0185): Cabys_RS04250 (WP_006928915.1, 95 aa)
- RpsT, Ribosomal protein S20 (COG0268): Cabys_RS04130 (WP_006928896.1, 85 aa)
- RpsU, Ribosomal protein S21 (COG0828): Cabys_RS07415 (WP_006929650.1, 65 aa)
